# Folate biosynthesis - Meriones unguiculatus (Mongolian gerbil)
KEGG pathway mun00790
Organism: Meriones unguiculatus (Mongolian gerbil) (Eukaryotes > Animals > Mammals > Rodents)
Derived from the reference map by orthology, which does not show that the pathway is active here.
Class: Metabolism > Metabolism of cofactors and vitamins

[Tetrahydrobiopterin biosynthesis, GTP => BH4 (module M00842, complete in this genome)]
(1) GTP => Formamidopyrimidine nucleoside triphosphate. GTP + H2O <=> Formamidopyrimidine nucleoside triphosphate (R00428, EC 3.5.4.16). Catalysed by GTP cyclohydrolase IA: Gch1 (110550943).
(2) Formamidopyrimidine nucleoside triphosphate => 2,5-Diaminopyrimidine nucleoside triphosphate. Formamidopyrimidine nucleoside triphosphate + H2O <=> 2,5-Diaminopyrimidine nucleoside triphosphate + Formate (R05046, EC 3.5.4.16). Catalysed by GTP cyclohydrolase IA: Gch1.
(3) 2,5-Diaminopyrimidine nucleoside triphosphate <=> 2,5-Diamino-6-(5'-triphosphoryl-3',4'-trihydroxy-2'-oxopentyl)-amino-4-oxopyrimidine (R05048, EC 3.5.4.16). Catalysed by GTP cyclohydrolase IA: Gch1.
(4) 2,5-Diamino-6-(5'-triphosphoryl-3',4'-trihydroxy-2'-oxopentyl)-amino-4-oxopyrimidine => 7,8-Dihydroneopterin 3'-triphosphate. 7,8-Dihydroneopterin 3'-triphosphate + H2O <=> 2,5-Diamino-6-(5'-triphosphoryl-3',4'-trihydroxy-2'-oxopentyl)-amino-4-oxopyrimidine (R04639, EC 3.5.4.16). Catalysed by GTP cyclohydrolase IA: Gch1.
(5) 7,8-Dihydroneopterin 3'-triphosphate => 6-Pyruvoyltetrahydropterin. 7,8-Dihydroneopterin 3'-triphosphate <=> 6-Pyruvoyltetrahydropterin + Triphosphate (R04286, EC 4.2.3.12). Catalysed by 6-pyruvoyltetrahydropterin/6-carboxytetrahydropterin synthase: Pts (110555360).
(6) 6-Pyruvoyltetrahydropterin => Tetrahydrobiopterin. Tetrahydrobiopterin + 2 NADP+ <=> 6-Pyruvoyltetrahydropterin + 2 NADPH + 2 H+ (R08208, EC 1.1.1.153). Catalysed by sepiapterin reductase: Spr (110547193).

[Molybdenum cofactor biosynthesis, GTP => molybdenum cofactor (module M00880, complete in this genome)]
(1) GTP => (8S)-3',8-Cyclo-7,8-dihydroguanosine 5'-triphosphate. GTP + S-Adenosyl-L-methionine + Reduced acceptor <=> (8S)-3',8-Cyclo-7,8-dihydroguanosine 5'-triphosphate + 5'-Deoxyadenosine + L-Methionine + Acceptor (R09394, EC 4.1.99.22). Catalysed by GTP 3',8-cyclase / cyclic pyranopterin monophosphate synthase: Mocs1 (110548172).
(2) (8S)-3',8-Cyclo-7,8-dihydroguanosine 5'-triphosphate => Precursor Z. (8S)-3',8-Cyclo-7,8-dihydroguanosine 5'-triphosphate + H2O <=> Precursor Z + Diphosphate (R11372, EC 4.6.1.17). Catalysed by GTP 3',8-cyclase / cyclic pyranopterin monophosphate synthase: Mocs1.
(3) Precursor Z => Molybdopterin. Precursor Z + 2 Thiocarboxy-[sulfur-carrier protein] <=> Molybdopterin + 2 Sulfur-carrier protein (R09395, EC 2.8.1.12). Catalysed by molybdopterin synthase catalytic subunit: Mocs2 (110561083).
(4) Molybdopterin => Adenylated molybdopterin. ATP + Molybdopterin <=> Diphosphate + Adenylated molybdopterin (R09726, EC 2.7.7.75). Catalysed by gephyrin: Gphn (110557050).
(5) Adenylated molybdopterin => Molybdoenzyme molybdenum cofactor. Adenylated molybdopterin + Molybdate <=> Molybdoenzyme molybdenum cofactor + AMP + H2O (R09735, EC 2.10.1.1). Catalysed by gephyrin: Gphn.

[Tetrahydrofolate biosynthesis, GTP => THF (module M00126, partly present)]
(1) GTP => Formamidopyrimidine nucleoside triphosphate. Reaction R00428 (Gch1), as in step 1 of module M00842.
(2) Formamidopyrimidine nucleoside triphosphate => 2,5-Diaminopyrimidine nucleoside triphosphate. Reaction R05046 (Gch1), as in step 2 of module M00842.
(3) 2,5-Diaminopyrimidine nucleoside triphosphate => 2,5-Diamino-6-(5'-triphosphoryl-3',4'-trihydroxy-2'-oxopentyl)-amino-4-oxopyrimidine. Reaction R05048 (Gch1), as in step 3 of module M00842.
(4) 2,5-Diamino-6-(5'-triphosphoryl-3',4'-trihydroxy-2'-oxopentyl)-amino-4-oxopyrimidine => 7,8-Dihydroneopterin 3'-triphosphate. Reaction R04639 (Gch1), as in step 4 of module M00842.
(5) 7,8-Dihydroneopterin 3'-triphosphate => Dihydroneopterin phosphate. Reaction R04638. No gene is listed for this step.
(6) Dihydroneopterin phosphate => 7,8-Dihydroneopterin. Reaction R04621. No gene is listed for this step.
  Alternative to steps 5-6: 7,8-Dihydroneopterin 3'-triphosphate => 7,8-Dihydroneopterin. 7,8-Dihydroneopterin 3'-triphosphate + 3 H2O <=> 7,8-Dihydroneopterin + 3 Orthophosphate (R04620, EC 3.1.3.1). Catalysed by alkaline phosphatase: 110543023, 110543025, 110543026, Alpl (110545003), 110552959.
(7) 7,8-Dihydroneopterin => 6-(Hydroxymethyl)-7,8-dihydropterin. Reaction R03504. No gene is listed for this step.
(8) 6-(Hydroxymethyl)-7,8-dihydropterin => 6-Hydroxymethyl-7,8-dihydropterin diphosphate. Reaction R03503. No gene is listed for this step.
(9) From the product of step 7: 6-(Hydroxymethyl)-7,8-dihydropterin => Dihydropteroate. Reaction R03066. No gene is listed for this step.
(10) From the product of step 8: 6-Hydroxymethyl-7,8-dihydropterin diphosphate => Dihydropteroate. Reaction R03067. No gene is listed for this step.
(11) Dihydropteroate => Dihydrofolate. ATP + Dihydropteroate + L-Glutamate <=> ADP + Orthophosphate + Dihydrofolate (R02237, EC 6.3.2.17). Catalysed by folylpolyglutamate synthase: Fpgs (110563468).
(12) Dihydrofolate <=> Tetrahydrofolate. Tetrahydrofolate + NAD+ <=> Dihydrofolate + NADH + H+ (R00936, EC 1.5.1.3). Catalysed by dihydrofolate reductase: Dhfr (110546896). Alternatively: Tetrahydrofolate + NADP+ <=> Dihydrofolate + NADPH + H+ (R00939, EC 1.5.1.3). Catalysed by dihydrofolate reductase: Dhfr.

[Further reactions]
  7,8-Dihydroneopterin 3'-triphosphate => 6-Carboxy-5,6,7,8-tetrahydropterin. 7,8-Dihydroneopterin 3'-triphosphate + H2O <=> 6-Carboxy-5,6,7,8-tetrahydropterin + Acetaldehyde + Triphosphate (R09959, EC 4.1.2.50). Catalysed by 6-pyruvoyltetrahydropterin/6-carboxytetrahydropterin synthase: Pts.
  Dihydrofolate <=> Folate. Dihydrofolate + NAD+ <=> Folate + NADH + H+ (R02235, EC 1.5.1.3). Catalysed by dihydrofolate reductase: Dhfr.
  Folate => Tetrahydrofolate. Tetrahydrofolate + 2 NAD+ <=> Folate + 2 NADH + 2 H+ (R00937, EC 1.5.1.3). Catalysed by dihydrofolate reductase: Dhfr.
  Tetrahydrofolate <=> THF-L-glutamate. ATP + Tetrahydrofolate + L-Glutamate <=> ADP + Orthophosphate + THF-L-glutamate (R00942, EC 6.3.2.17). Catalysed by folylpolyglutamate synthase: Fpgs.
  Folate => Tetrahydrofolate. Tetrahydrofolate + 2 NADP+ <=> Folate + 2 NADPH + 2 H+ (R00940, EC 1.5.1.3). Catalysed by dihydrofolate reductase: Dhfr.
  Dihydrofolate <=> Folate. Dihydrofolate + NADP+ <=> Folate + NADPH + H+ (R02236, EC 1.5.1.3). Catalysed by dihydrofolate reductase: Dhfr.
  6-Pyruvoyltetrahydropterin => 6-Lactoyl-5,6,7,8-tetrahydropterin. 6-Lactoyl-5,6,7,8-tetrahydropterin + NADP+ <=> 6-Pyruvoyltetrahydropterin + NADPH + H+ (R04285, EC 1.1.1.184, 1.1.1.21). Catalysed by aldehyde reductase: Akr1b1 (110547518), 110547519, 110547521, Akr1b10 (110547527); carbonyl reductase 1: 110553070, 132648611.
  6-Lactoyl-5,6,7,8-tetrahydropterin => Tetrahydrobiopterin. Tetrahydrobiopterin + NADP+ <=> 6-Lactoyl-5,6,7,8-tetrahydropterin + NADPH + H+ (R01813, EC 1.1.1.153). Catalysed by sepiapterin reductase: Spr.
  Tetrahydrobiopterin => 4a-Hydroxytetrahydrobiopterin. L-Phenylalanine + Tetrahydrobiopterin + Oxygen <=> L-Tyrosine + 4a-Hydroxytetrahydrobiopterin (R07211, EC 1.14.16.1). Catalysed by phenylalanine-4-hydroxylase: Pah (110566216).
  4a-Hydroxytetrahydrobiopterin => Dihydrobiopterin. 4a-Hydroxytetrahydrobiopterin <=> Dihydrobiopterin + H2O (R04734, EC 4.2.1.96). Catalysed by 4a-hydroxytetrahydrobiopterin dehydratase: Pcbd1 (110558080).
  Dihydrobiopterin <=> Tetrahydrobiopterin. Dihydrobiopterin + NADH + H+ <=> Tetrahydrobiopterin + NAD+ (R01793, EC 1.5.1.34). Catalysed by dihydropteridine reductase: Qdpr (110566554).
  Tetrahydrobiopterin => 4a-Hydroxytetrahydrobiopterin. L-Tyrosine + Tetrahydrobiopterin + Oxygen <=> 3,4-Dihydroxy-L-phenylalanine + 4a-Hydroxytetrahydrobiopterin (R07212, EC 1.14.16.2). Catalysed by tyrosine 3-monooxygenase: Th (110547270).
  Tetrahydrobiopterin => 4a-Hydroxytetrahydrobiopterin. L-Tryptophan + Tetrahydrobiopterin + Oxygen <=> 5-Hydroxy-L-tryptophan + 4a-Hydroxytetrahydrobiopterin (R07213, EC 1.14.16.4). Catalysed by tryptophan 5-monooxygenase: Tph1 (110550489), Tph2 (110555372).
  Dihydrobiopterin <=> Tetrahydrobiopterin. Dihydrobiopterin + NADPH + H+ <=> Tetrahydrobiopterin + NADP+ (R01794, EC 1.5.1.34). Catalysed by dihydropteridine reductase: Qdpr.
  7,8-Dihydrobiopterin => Tetrahydrobiopterin. Tetrahydrobiopterin + NADP+ <=> 7,8-Dihydrobiopterin + NADPH + H+ (R11765, EC 1.5.1.3). Catalysed by dihydrofolate reductase: Dhfr.
  Sepiapterin => 7,8-Dihydrobiopterin. 7,8-Dihydrobiopterin + NADP+ <=> Sepiapterin + NADPH + H+ (R02975, EC 1.1.1.153, 1.1.1.184). Catalysed by sepiapterin reductase: Spr; carbonyl reductase 1: 110553070, 132648611.
  6-Pyruvoyltetrahydropterin => 6-(1'-Hydroxy-2'-oxopropyl)-tetrahydropterin. 6-(1'-Hydroxy-2'-oxopropyl)-tetrahydropterin + NADP+ <=> 6-Pyruvoyltetrahydropterin + NADPH + H+ (R11763, EC 1.1.1.153, 1.1.1.213). Catalysed by sepiapterin reductase: Spr; aldo-keto reductase family 1 member C3: 110560700.
  6-(1'-Hydroxy-2'-oxopropyl)-tetrahydropterin => Tetrahydrobiopterin. Tetrahydrobiopterin + NADP+ <=> 6-(1'-Hydroxy-2'-oxopropyl)-tetrahydropterin + NADPH + H+ (R11764, EC 1.1.1.21). Catalysed by aldehyde reductase: Akr1b1, 110547519, 110547521, Akr1b10.
  Molybdoenzyme molybdenum cofactor => Thio-molybdenum cofactor. Molybdoenzyme molybdenum cofactor + L-Cysteine + Reduced acceptor + H+ <=> Thio-molybdenum cofactor + L-Alanine + H2O + Acceptor (R11583, EC 2.8.1.9). Catalysed by molybdenum cofactor sulfurtransferase: Mocos (110555784).
  THF-polyglutamate <=> THF-polyglutamate. ATP + THF-polyglutamate(n) + L-Glutamate <=> ADP + Orthophosphate + THF-polyglutamate(n+1) (R04241, EC 6.3.2.17). Catalysed by folylpolyglutamate synthase: Fpgs.
  THF-polyglutamate => Tetrahydrofolate. THF-polyglutamate + (n-1) H2O <=> Tetrahydrofolate + (n-1) L-Glutamate (R04242, EC 3.4.19.9). Catalysed by gamma-glutamyl hydrolase: Ggh (110565305).

[Modules complete in this genome]
  Tetrahydrobiopterin biosynthesis, GTP => BH4 (M00842)
  Molybdenum cofactor biosynthesis, GTP => molybdenum cofactor (M00880)
